L-valine biosynthesis in Streptomyces tsukubensis NRRL18488

Class: Amino-acid biosynthesis. Proteins placed by automatic annotation (unreviewed entries).

Sub-pathway: L-valine from pyruvate
Step 1 of 4: acetolactate synthase (EC 2.2.1.6). Genes: STSU_009185 (I2N6U7), STSU_009190 (A0A7G3UAD1)
  2 pyruvate + H(+) = (2S)-2-acetolactate + CO2 [RHEA:25249]
Step 2 of 4: ketol-acid reductoisomerase (NADP(+)) (EC 1.1.1.86); ketol-acid reductoisomerase [NAD(P)(+)] (EC 1.1.1.383). Genes: ilvC (STSU_009180, I2N6U6)
  (2R)-2,3-dihydroxy-3-methylbutanoate + NADP(+) = (2S)-2-acetolactate + NADPH + H(+) [RHEA:22068]
  (2R,3R)-2,3-dihydroxy-3-methylpentanoate + NADP(+) = (S)-2-ethyl-2-hydroxy-3-oxobutanoate + NADPH + H(+) [RHEA:13493]
Step 3 of 4: dihydroxy-acid dehydratase (EC 4.2.1.9). Genes: ilvD (STSU_014600, I2N3S0)
  (2R,3R)-2,3-dihydroxy-3-methylpentanoate = (S)-3-methyl-2-oxopentanoate + H2O [RHEA:27694]
  (2R)-2,3-dihydroxy-3-methylbutanoate = 3-methyl-2-oxobutanoate + H2O [RHEA:24809]
Step 4 of 4: branched-chain-amino-acid transaminase (EC 2.6.1.42). Genes: STSU_009085 (I2N6X8)
  L-isoleucine + 2-oxoglutarate = (S)-3-methyl-2-oxopentanoate + L-glutamate [RHEA:24801]
  L-valine + 2-oxoglutarate = 3-methyl-2-oxobutanoate + L-glutamate [RHEA:24813]
  L-leucine + 2-oxoglutarate = 4-methyl-2-oxopentanoate + L-glutamate [RHEA:18321]
